(R)-mevalonate degradation in Lactobacillus pasteurii DSM 23907 = CRBIP 24.76

Class: Metabolic intermediate metabolism. Proteins placed by automatic annotation (unreviewed entries).

Sub-pathway: (S)-3-hydroxy-3-methylglutaryl-CoA from (R)-mevalonate
Step 1 of 1: hydroxymethylglutaryl-CoA reductase (EC 1.1.1.88). Genes: BN53_07705 (I7LEQ3)
  (R)-mevalonate + 2 NAD(+) + CoA = (3S)-3-hydroxy-3-methylglutaryl-CoA + 2 NADH + 2 H(+) [RHEA:14833]
